Glycine biosynthesis in Nocardia vermiculata

Class: Amino-acid biosynthesis. Proteins placed by automatic annotation (unreviewed entries).

Sub-pathway: glycine from L-serine
Step 1 of 1: glycine hydroxymethyltransferase (EC 2.1.2.1). Genes: glyA (HGA08_01800, A0A846XPH1)
  (6R)-5,10-methylene-5,6,7,8-tetrahydrofolate + glycine + H2O = (6S)-5,6,7,8-tetrahydrofolate + L-serine [RHEA:15481]
